Organism: Homo sapiens

Predicted complexes listed under this subunit:
- NAA16, ALPK2, [this subunit] [hu.MAP3]
- NAA16, NAA11, [this subunit], HYPK [hu.MAP2]
- NAA10, [this subunit], INTS13 [Havugimana2012]
- PENK, MYH7, TPT1, NAA10, [this subunit], MYH15 [hu.MAP2]
- NAA16, ALPK2, NAA11, [this subunit], NAA50, HYPK [hu.MAP3]
- NAA10, IRF5, NAA16, ALPK2, NAA11, [this subunit], NAA50, HYPK [hu.MAP3]
- NAA10, MANF, TSGA10IP, NAA16, RIN2, NAA11, [this subunit], NAA50, HYPK [hu.MAP2]
- NAA10, IRF5, TSGA10IP, NAA16, ALPK2, NAA11, [this subunit], NAA50, HYPK [hu.MAP3]
- NAA10, MANF, PLCB3, TSGA10IP, NAA16, RIN2, NAA11, [this subunit], ZYG11B, NAA50, HYPK [hu.MAP2]

Subunit: NAA15